A KEGG organism pathway
Organism: Pseudomonas coronafaciens pv. oryzae (Prokaryotes > Bacteria > other Gammaproteobacteria > Pseudomonas)
The steps and any description are KEGG's general ones. This genome's genes are matched to them by orthology.

[Reactions]
* Formaldehyde => Formate. Formaldehyde + NAD+ + H2O <=> Formate + NADH + H+ (R00604, EC 1.2.1.46). Catalysed by glutathione-independent formaldehyde dehydrogenase: POR16_11445, fdhA (POR16_23235).
* Chloroacetaldehyde => Chloroacetic acid. Chloroacetaldehyde + NAD+ + H2O <=> Chloroacetic acid + NADH + H+ (R05286, EC 1.2.1.3). Catalysed by aldehyde dehydrogenase (NAD+): POR16_07660, POR16_15555.
* Chloroacetic acid => Glycolate. Chloroacetic acid + H2O <=> Glycolate + Hydrochloric acid (R05287, EC 3.8.1.2). Catalysed by 2-haloacid dehalogenase: POR16_00520, POR16_07550, POR16_12470, POR16_15755.
* trans-3-Chloro-2-propene-1-ol => trans-3-Chloroallyl aldehyde. trans-3-Chloro-2-propene-1-ol + NAD+ <=> trans-3-Chloroallyl aldehyde + NADH + H+ (R05233, EC 1.1.1.1). Catalysed by S-(hydroxymethyl)glutathione dehydrogenase / alcohol dehydrogenase: POR16_17395; alcohol dehydrogenase: yiaY (POR16_05400).
* trans-3-Chloroallyl aldehyde => trans-3-Chloroacrylic acid. trans-3-Chloroallyl aldehyde + H2O <=> trans-3-Chloroacrylic acid + 2 H+ (R05237, EC 1.2.1.3). Catalysed by aldehyde dehydrogenase (NAD+): POR16_07660, POR16_15555.
* cis-3-Chloro-2-propene-1-ol => cis-3-Chloroallyl aldehyde. cis-3-Chloro-2-propene-1-ol + NAD+ <=> cis-3-Chloroallyl aldehyde + NADH + H+ (R05234, EC 1.1.1.1). Catalysed by S-(hydroxymethyl)glutathione dehydrogenase / alcohol dehydrogenase: POR16_17395; alcohol dehydrogenase: yiaY.
* cis-3-Chloroallyl aldehyde => cis-3-Chloroacrylic acid. cis-3-Chloroallyl aldehyde + H2O <=> cis-3-Chloroacrylic acid + 2 H+ (R05238, EC 1.2.1.3). Catalysed by aldehyde dehydrogenase (NAD+): POR16_07660, POR16_15555.

This pathway is Chloroalkane and chloroalkene degradation - Pseudomonas coronafaciens pv. oryzae.
KEGG pathway pcof00625
Class: Metabolism > Xenobiotics biodegradation and metabolism
